Organism: Aquilegia coerulea
Source: PlantRegMap
Method: promoter scan with the factor's binding motif, no further support

Genes with the motif in their promoter (598):
Aqcoe3G394500, Aqcoe4G283800, Aqcoe5G081600, Aqcoe3G281100, Aqcoe1G204700, Aqcoe6G000700, Aqcoe1G271900, Aqcoe4G124600, Aqcoe1G246200, Aqcoe1G248100, Aqcoe1G143100, Aqcoe2G217400, Aqcoe6G081900, Aqcoe5G270800, Aqcoe5G109900, Aqcoe0008s0005, Aqcoe1G501900, Aqcoe1G303300, Aqcoe5G049500, Aqcoe4G213700, Aqcoe1G468500, Aqcoe4G187200, Aqcoe5G199900, Aqcoe1G443200, Aqcoe3G193200,
Aqcoe3G181000, Aqcoe3G103000, Aqcoe2G337900, Aqcoe3G207000, Aqcoe2G432500, Aqcoe1G188600, Aqcoe1G012100, Aqcoe7G289100, Aqcoe2G015300, Aqcoe7G414400, Aqcoe3G101500, Aqcoe5G179400, Aqcoe5G424300, Aqcoe2G192900, Aqcoe1G429600, Aqcoe6G109000, Aqcoe4G225400, Aqcoe6G130600, Aqcoe7G437600, Aqcoe1G493000, Aqcoe0018s0008, Aqcoe5G303400, Aqcoe7G440400, Aqcoe1G178600, Aqcoe7G316200,
Aqcoe7G071900, Aqcoe5G433400, Aqcoe3G412300, Aqcoe3G300700, Aqcoe4G110300, Aqcoe4G294000, Aqcoe3G014900, Aqcoe0446s0001, Aqcoe5G015600, Aqcoe6G102100, Aqcoe7G289000, Aqcoe2G088400, Aqcoe7G408100, Aqcoe7G352200, Aqcoe1G126800, Aqcoe2G346100, Aqcoe3G099700, Aqcoe3G384800, Aqcoe7G177300, Aqcoe1G006500, Aqcoe3G290000, Aqcoe5G268300, Aqcoe3G288600, Aqcoe5G099100, Aqcoe0075s0001,
Aqcoe4G031900, Aqcoe7G343100, Aqcoe2G039500, Aqcoe4G216400, Aqcoe1G487500, Aqcoe6G281000, Aqcoe5G150000, Aqcoe5G362800, Aqcoe7G380300, Aqcoe7G319900, Aqcoe2G335800, Aqcoe2G015100, Aqcoe1G306600, Aqcoe2G021800, Aqcoe6G120100, Aqcoe1G321300, Aqcoe7G142600, Aqcoe1G065900, Aqcoe2G385900, Aqcoe5G450800, Aqcoe7G438300, Aqcoe4G008200, Aqcoe5G302500, Aqcoe6G112700, Aqcoe3G230300,
Aqcoe2G304100, Aqcoe1G013000, Aqcoe6G071900, Aqcoe2G119300, Aqcoe1G172000, Aqcoe3G075600, Aqcoe5G156100, Aqcoe1G380400, Aqcoe5G325100, Aqcoe3G023100, Aqcoe2G109700, Aqcoe5G020100, Aqcoe1G013600, Aqcoe7G072000, Aqcoe7G040200, Aqcoe1G204600, Aqcoe1G011900, Aqcoe6G093800, Aqcoe5G226600, Aqcoe1G037900, Aqcoe1G332300, Aqcoe5G256700, Aqcoe5G054300, Aqcoe1G181200, Aqcoe3G081500,
Aqcoe3G267500, Aqcoe3G116400, Aqcoe6G017300, Aqcoe5G017300, Aqcoe3G188500, Aqcoe6G011900, Aqcoe1G432400, Aqcoe7G046600, Aqcoe2G373900, Aqcoe7G281200, Aqcoe4G119000, Aqcoe1G063600, Aqcoe5G106600, Aqcoe5G195900, Aqcoe2G335200, Aqcoe4G108500, Aqcoe2G133700, Aqcoe5G141800, Aqcoe1G463500, Aqcoe5G321300, Aqcoe4G095900, Aqcoe4G215500, Aqcoe1G072000, Aqcoe6G124100, Aqcoe3G190200,
Aqcoe2G169900, Aqcoe7G245200, Aqcoe5G173700, Aqcoe0041s0003, Aqcoe2G022000, Aqcoe3G074700, Aqcoe3G311800, Aqcoe7G409000, Aqcoe7G009000, Aqcoe5G317400, Aqcoe3G402600, Aqcoe6G190400, Aqcoe1G024700, Aqcoe5G046000, Aqcoe3G054900, Aqcoe3G341300, Aqcoe5G182600, Aqcoe4G024900, Aqcoe5G450900, Aqcoe6G152400, Aqcoe5G058100, Aqcoe1G078700, Aqcoe7G405700, Aqcoe2G283300, Aqcoe4G069500,
Aqcoe2G130900, Aqcoe5G425500, Aqcoe4G204800, Aqcoe1G302700, Aqcoe2G211900, Aqcoe6G035600, Aqcoe3G238000, Aqcoe4G257100, Aqcoe1G158800, Aqcoe0008s0003, Aqcoe3G003500, Aqcoe5G129700, Aqcoe7G327500, Aqcoe5G415200, Aqcoe1G328700, Aqcoe7G120000, Aqcoe7G387200, Aqcoe5G152400, Aqcoe3G357200, Aqcoe4G258300, Aqcoe3G044200, Aqcoe2G342900, Aqcoe1G499500, Aqcoe3G333400, Aqcoe5G350200,
Aqcoe1G165200, Aqcoe3G434800, Aqcoe5G453800, Aqcoe5G268000, Aqcoe6G045800, Aqcoe4G146200, Aqcoe1G471400, Aqcoe4G105800, Aqcoe5G407500, Aqcoe5G344200, Aqcoe6G263000, Aqcoe1G022800, Aqcoe6G120000, Aqcoe6G137200, Aqcoe2G404100, Aqcoe7G040500, Aqcoe3G269000, Aqcoe1G233600, Aqcoe0203s0001, Aqcoe1G486400, Aqcoe5G146700, Aqcoe6G075000, Aqcoe3G093400, Aqcoe7G348300, Aqcoe5G456700,
Aqcoe3G341200, Aqcoe3G410400, Aqcoe7G288900, Aqcoe1G096300, Aqcoe2G184900, Aqcoe1379s0001, Aqcoe7G154000, Aqcoe1G042100, Aqcoe6G176700, Aqcoe3G022100, Aqcoe1G422300, Aqcoe1G407200, Aqcoe1G486300, Aqcoe1G069100, Aqcoe6G189700, Aqcoe2G250500, Aqcoe3G336600, Aqcoe5G100600, Aqcoe3G423300, Aqcoe5G307200, Aqcoe5G192900, Aqcoe1G415100, Aqcoe1G254200, Aqcoe6G018000, Aqcoe7G367100,
Aqcoe5G357700, Aqcoe6G265500, Aqcoe7G329000, Aqcoe5G122600, Aqcoe5G342400, Aqcoe1G151200, Aqcoe6G039700, Aqcoe3G378700, Aqcoe2G150000, Aqcoe5G053800, Aqcoe5G434600, Aqcoe2G219800, Aqcoe4G105600, Aqcoe3G406000, Aqcoe1G041500, Aqcoe4G095100, Aqcoe6G275800, Aqcoe2G309400, Aqcoe1G222300, Aqcoe5G304500, Aqcoe5G465800, Aqcoe1G001200, Aqcoe3G318200, Aqcoe4G102700, Aqcoe7G414300,
Aqcoe5G362500, Aqcoe6G316300, Aqcoe6G179600, Aqcoe1G501800, Aqcoe5G462000, Aqcoe6G017200, Aqcoe3G115900, Aqcoe1G060100, Aqcoe7G414200, Aqcoe6G234400, Aqcoe2G385500, Aqcoe1G086500, Aqcoe1G009100, Aqcoe4G091300, Aqcoe1G389900, Aqcoe6G023900, Aqcoe2G346800, Aqcoe5G389200, Aqcoe7G002400, Aqcoe7G111500, Aqcoe2G436000, Aqcoe1G342200, Aqcoe7G107700, Aqcoe7G181900, Aqcoe7G278100,
Aqcoe7G116700, Aqcoe3G364800, Aqcoe5G355700, Aqcoe1G315200, Aqcoe2G220500, Aqcoe5G199800, Aqcoe3G205300, Aqcoe3G304800, Aqcoe4G165700, Aqcoe6G310400, Aqcoe7G007700, Aqcoe5G129600, Aqcoe3G318400, Aqcoe6G069100, Aqcoe3G384600, Aqcoe2G137000, Aqcoe3G323800, Aqcoe6G263200, Aqcoe7G275400, Aqcoe7G248700, Aqcoe4G089500, Aqcoe3G360800, Aqcoe7G428000, Aqcoe7G160100, Aqcoe4G154200,
Aqcoe1G191500, Aqcoe1G261000, Aqcoe3G190100, Aqcoe2G272000, Aqcoe2G412500, Aqcoe1G338400, Aqcoe5G133500, Aqcoe5G420200, Aqcoe1G332900, Aqcoe7G009200, Aqcoe2G381400, Aqcoe2G029400, Aqcoe3G330500, Aqcoe1G450800, Aqcoe2G105500, Aqcoe4G007900, Aqcoe1G074800, Aqcoe1G008900, Aqcoe3G250600, Aqcoe4G126000, Aqcoe5G342300, Aqcoe6G072000, Aqcoe2G387700, Aqcoe7G145600, Aqcoe5G108200,
Aqcoe7G194100, Aqcoe1G105000, Aqcoe1G205600, Aqcoe7G278900, Aqcoe7G016600, Aqcoe2G385600, Aqcoe3G056900, Aqcoe1G026500, Aqcoe7G152500, Aqcoe1G356500, Aqcoe6G088900, Aqcoe1G026400, Aqcoe2G029500, Aqcoe2G056200, Aqcoe4G003400, Aqcoe6G161600, Aqcoe1G320800, Aqcoe2G340700, Aqcoe6G146200, Aqcoe5G133600, Aqcoe5G006000, Aqcoe1G118400, Aqcoe3G266600, Aqcoe6G162700, Aqcoe2G149900,
Aqcoe2G172700, Aqcoe7G161100, Aqcoe5G079900, Aqcoe1G432500, Aqcoe1G315900, Aqcoe5G309300, Aqcoe2G326500, Aqcoe3G424600, Aqcoe3G407500, Aqcoe1G302600, Aqcoe7G065300, Aqcoe1G471500, Aqcoe5G018200, Aqcoe3G355900, Aqcoe7G411300, Aqcoe1G036200, Aqcoe2G314400, Aqcoe2G201200, Aqcoe7G245100, Aqcoe3G188100, Aqcoe1G433300, Aqcoe2G135600, Aqcoe4G262400, Aqcoe7G262300, Aqcoe7G347200,
Aqcoe7G060400, Aqcoe2G272600, Aqcoe5G059900, Aqcoe2G080600, Aqcoe1G277500, Aqcoe2G330900, Aqcoe5G214800, Aqcoe5G352500, Aqcoe2G336800, Aqcoe2G407200, Aqcoe1G042000, Aqcoe0099s0001, Aqcoe7G285700, Aqcoe1G063400, Aqcoe7G327700, Aqcoe1G150000, Aqcoe6G018500, Aqcoe7G391000, Aqcoe1G432700, Aqcoe2G403800, Aqcoe3G300500, Aqcoe3G234300, Aqcoe1G303400, Aqcoe1G446100, Aqcoe3G381800,
Aqcoe7G179900, Aqcoe3G084200, Aqcoe5G267900, Aqcoe7G101600, Aqcoe5G268400, Aqcoe1G491500, Aqcoe7G354000, Aqcoe7G281700, Aqcoe3G258100, Aqcoe1G268100, Aqcoe4G010300, Aqcoe1G446600, Aqcoe2G169100, Aqcoe5G053900, Aqcoe3G136200, Aqcoe1G115100, Aqcoe1G042200, Aqcoe0127s0001, Aqcoe2G333400, Aqcoe7G323100, Aqcoe1G258200, Aqcoe3G009300, Aqcoe5G113500, Aqcoe4G057900, Aqcoe4G125400,
Aqcoe3G189000, Aqcoe5G017500, Aqcoe5G127300, Aqcoe2G128100, Aqcoe3G384900, Aqcoe3G247600, Aqcoe2G209500, Aqcoe5G141700, Aqcoe2G185000, Aqcoe7G398600, Aqcoe3G030900, Aqcoe2G161300, Aqcoe2G396200, Aqcoe2G273900, Aqcoe5G113600, Aqcoe7G279200, Aqcoe5G051500, Aqcoe3G036900, Aqcoe3G250400, Aqcoe7G041300, Aqcoe7G173200, Aqcoe6G087400, Aqcoe1G431500, Aqcoe4G311300, Aqcoe5G368200,
Aqcoe7G018000, Aqcoe5G454300, Aqcoe5G012300, Aqcoe5G093900, Aqcoe5G447100, Aqcoe6G272200, Aqcoe6G119000, Aqcoe7G338800, Aqcoe2G390800, Aqcoe2G325100, Aqcoe1G063300, Aqcoe7G163700, Aqcoe6G320900, Aqcoe7G131600, Aqcoe5G453000, Aqcoe2G297800, Aqcoe3G033400, Aqcoe1G104100, Aqcoe1G472300, Aqcoe5G159300, Aqcoe5G218400, Aqcoe5G043900, Aqcoe3G343200, Aqcoe2G318500, Aqcoe3G236000,
Aqcoe7G039600, Aqcoe2G260900, Aqcoe1G075600, Aqcoe1G059700, Aqcoe2G084700, Aqcoe5G011800, Aqcoe1G502100, Aqcoe2G429200, Aqcoe0008s0004, Aqcoe7G292200, Aqcoe2G123700, Aqcoe2G351200, Aqcoe2G321100, Aqcoe4G263700, Aqcoe7G106400, Aqcoe6G043200, Aqcoe1G036100, Aqcoe4G014300, Aqcoe7G100600, Aqcoe3G431000, Aqcoe7G003200, Aqcoe1G087200, Aqcoe2G029700, Aqcoe6G031900, Aqcoe5G372600,
Aqcoe5G208000, Aqcoe2G123600, Aqcoe2G065600, Aqcoe7G323200, Aqcoe5G015100, Aqcoe5G186400, Aqcoe2G011400, Aqcoe5G424200, Aqcoe1G201200, Aqcoe1G377700, Aqcoe2G019400, Aqcoe6G189000, Aqcoe6G069500, Aqcoe1G127700, Aqcoe5G167700, Aqcoe6G015800, Aqcoe2G215900, Aqcoe7G365000, Aqcoe2G069700, Aqcoe3G291000, Aqcoe5G345500, Aqcoe2G346500, Aqcoe5G152000, Aqcoe7G018100, Aqcoe6G138500,
Aqcoe4G123200, Aqcoe4G237700, Aqcoe1G203000, Aqcoe1G087300, Aqcoe1G014000, Aqcoe2G015200, Aqcoe7G153300, Aqcoe7G020300, Aqcoe1G409200, Aqcoe6G141600, Aqcoe4G088000, Aqcoe5G066000, Aqcoe3G301400, Aqcoe2G373800, Aqcoe1G169100, Aqcoe7G405300, Aqcoe2G116000, Aqcoe7G344800, Aqcoe7G079400, Aqcoe5G352900, Aqcoe5G367800, Aqcoe5G382700, Aqcoe7G162500, Aqcoe2G145200, Aqcoe7G289200,
Aqcoe7G427700, Aqcoe1G474900, Aqcoe6G075100, Aqcoe3G411300, Aqcoe1G124200, Aqcoe7G079900, Aqcoe7G409900, Aqcoe3G232100, Aqcoe5G056900, Aqcoe3G088800, Aqcoe5G169400, Aqcoe5G435500, Aqcoe1G063800, Aqcoe6G000500, Aqcoe4G164800, Aqcoe7G141000, Aqcoe0088s0002, Aqcoe6G245300, Aqcoe3G416400, Aqcoe5G012400, Aqcoe2G156900, Aqcoe1G373500, Aqcoe7G042500

Regulon: Aqcoe4G027100 targets
